Sorghum bicolor: enzymatic reactions outside pathways, EC 1.3

Source: SorghumCyc

Reactions:
- isovaleryl-CoA + an acceptor <=> 3-methylcrotonyl-CoA + a reduced acceptor (EC 1.3.99.10; RXN0-2301)
   enzyme: isovaleryl-CoA dehydrogenase, encoded by Sb09g002260.1 (SB09G002260.1)
- an acceptor + dihydroorotate <=> a reduced acceptor + orotate (EC 1.3.99.11; DIHYDROOROTATE-DEHYDROGENASE-RXN)
   enzyme: ferredoxin-dependent glutamate synthase, chloroplast precursor, putative, expressed, encoded by Sb03g031310.1 (SB03G031310.1), Sb02g041740.1 (SB02G041740.1), Sb09g027910.1 (SB09G027910.1), Sb06g032850.1 (SB06G032850.1), Sb04g028610.1 (SB04G028610.1)
   enzyme: poly, putative, expressed, encoded by Sb06g019430.1 (SB06G019430.1)
- an acceptor + a 3-oxo-5-α-steroid <=> a reduced acceptor + a 3-oxo-δ4-steroid (EC 1.3.99.5; 1.3.99.5-RXN)
   enzyme: 3-oxo-5-alpha-steroid 4-dehydrogenase, encoded by Sb0459s002010.1 (SB0459S002010.1), Sb03g040050.1 (SB03G040050.1), Sb03g006070.1 (SB03G006070.1), Sb02g003510.1 (SB02G003510.1)
- divinyl protochlorophyllide a + NADPH + H+ <=> NADP+ + divinylchlorophyllide a (EC 1.3.1.33; RXN-5285)
   enzyme: unnamed (annotated "chlorophyll catabolic process"), encoded by Sb01g047120.1 (SB01G047120.1)
   enzyme: protochlorophyllide reductase A, chloroplast precursor, putative, expressed, encoded by Sb01g018230.1 (SB01G018230.1), Sb06g033030.1 (SB06G033030.1)
- NADP+ + chlorophyllide a <=> monovinyl protochlorophyllide a + NADPH (EC 1.3.1.33; PROTOCHLOROPHYLLIDE-REDUCTASE-RXN)
   enzyme: protochlorophyllide reductase, encoded by Sb10g001800.1 (SB10G001800.1), Sb10g001485.1 (SB10G001485.1), Sb09g027400.1 (SB09G027400.1), Sb09g009580.1 (SB09G009580.1), Sb09g008793.1 (SB09G008793.1), Sb09g003320.1 (SB09G003320.1), Sb09g003150.1 (SB09G003150.1), Sb08g022850.1 (SB08G022850.1), Sb08g020890.1 (SB08G020890.1), Sb07g027700.1 (SB07G027700.1), Sb07g020000.1 (SB07G020000.1), Sb06g032720.1 (SB06G032720.1), Sb06g028410.1 (SB06G028410.1), Sb06g028400.1 (SB06G028400.1), Sb06g024040.2 (SB06G024040.2), Sb06g024040.1 (SB06G024040.1), Sb06g024030.1 (SB06G024030.1), Sb06g023590.1 (SB06G023590.1), Sb06g023580.1 (SB06G023580.1), Sb06g023570.1 (SB06G023570.1), Sb06g023560.1 (SB06G023560.1), Sb06g023550.1 (SB06G023550.1), Sb06g023540.1 (SB06G023540.1), Sb06g023530.2 (SB06G023530.2), Sb06g023530.1 (SB06G023530.1), Sb06g023040.1 (SB06G023040.1), Sb06g023030.1 (SB06G023030.1), Sb06g023020.1 (SB06G023020.1), Sb06g023010.1 (SB06G023010.1), Sb06g023000.1 (SB06G023000.1), Sb06g021390.1 (SB06G021390.1), Sb06g018720.1 (SB06G018720.1), Sb06g015240.1 (SB06G015240.1), Sb06g013990.1 (SB06G013990.1), Sb06g013980.1 (SB06G013980.1), Sb06g013970.1 (SB06G013970.1), Sb06g013960.1 (SB06G013960.1), Sb06g009610.1 (SB06G009610.1), Sb05g027900.1 (SB05G027900.1), Sb05g025860.1 (SB05G025860.1), Sb05g025845.1 (SB05G025845.1), Sb05g025840.1 (SB05G025840.1), Sb05g025830.1 (SB05G025830.1), Sb05g025827.1 (SB05G025827.1), Sb05g025825.1 (SB05G025825.1), Sb05g025820.1 (SB05G025820.1), Sb05g019130.1 (SB05G019130.1), Sb05g018520.1 (SB05G018520.1), Sb05g017960.1 (SB05G017960.1), Sb05g016850.1 (SB05G016850.1), Sb05g009990.3 (SB05G009990.3), Sb05g009990.2 (SB05G009990.2), Sb05g009990.1 (SB05G009990.1), Sb05g005300.1 (SB05G005300.1), Sb05g004530.1 (SB05G004530.1), Sb04g037250.1 (SB04G037250.1), Sb04g035770.1 (SB04G035770.1), Sb04g033780.1 (SB04G033780.1), Sb04g033750.1 (SB04G033750.1), Sb04g033740.1 (SB04G033740.1), Sb04g033730.1 (SB04G033730.1), Sb04g033720.1 (SB04G033720.1), Sb04g033710.1 (SB04G033710.1), Sb04g033705.1 (SB04G033705.1), Sb04g033340.1 (SB04G033340.1), Sb04g033330.1 (SB04G033330.1), Sb04g033320.1 (SB04G033320.1), Sb04g026840.1 (SB04G026840.1), Sb04g025500.1 (SB04G025500.1), Sb04g022790.1 (SB04G022790.1), Sb04g020710.1 (SB04G020710.1), Sb04g001190.1 (SB04G001190.1), Sb04g001180.1 (SB04G001180.1), Sb04g001170.1 (SB04G001170.1), Sb04g001160.1 (SB04G001160.1), Sb03g046730.1 (SB03G046730.1), Sb03g046660.1 (SB03G046660.1), Sb03g044825.1 (SB03G044825.1), Sb03g044750.1 (SB03G044750.1), Sb03g038730.1 (SB03G038730.1), Sb03g005980.1 (SB03G005980.1), Sb03g000430.1 (SB03G000430.1), Sb02g043370.1 (SB02G043370.1), Sb02g042150.1 (SB02G042150.1), Sb02g042140.1 (SB02G042140.1), Sb02g042130.1 (SB02G042130.1), Sb02g042120.1 (SB02G042120.1), Sb02g042115.1 (SB02G042115.1), Sb02g040840.1 (SB02G040840.1), Sb02g038140.1 (SB02G038140.1), Sb02g022590.1 (SB02G022590.1), Sb02g022080.1 (SB02G022080.1), Sb02g012420.1 (SB02G012420.1), Sb02g009510.1 (SB02G009510.1), Sb02g003960.1 (SB02G003960.1), Sb01g049550.1 (SB01G049550.1), Sb01g039880.1 (SB01G039880.1), Sb01g038050.1 (SB01G038050.1), Sb01g032550.1 (SB01G032550.1), Sb01g029980.1 (SB01G029980.1), Sb01g029960.1 (SB01G029960.1), Sb01g029950.1 (SB01G029950.1), Sb01g025595.1 (SB01G025595.1), Sb01g025590.1 (SB01G025590.1), Sb01g021640.1 (SB01G021640.1), Sb01g020310.1 (SB01G020310.1), Sb01g020300.1 (SB01G020300.1), Sb01g020280.1 (SB01G020280.1), Sb01g015790.1 (SB01G015790.1), Sb01g013080.1 (SB01G013080.1), Sb01g003960.1 (SB01G003960.1), Sb01g003880.1 (SB01G003880.1), Sb01g002510.1 (SB01G002510.1), Sb01g001700.1 (SB01G001700.1)
   enzyme: unnamed (annotated "chlorophyll catabolic process"), encoded by Sb01g047120.1 (SB01G047120.1)
   enzyme: protochlorophyllide reductase A, chloroplast precursor, putative, expressed, encoded by Sb01g018230.1 (SB01G018230.1), Sb06g033030.1 (SB06G033030.1)
- 4,4-dimethyl-5α-cholesta-8,24-dien-3-β-ol + NADP+ <=> 4,4-dimethyl-5-α-cholesta-8,14,24-trien-3-β-ol + NADPH (EC 1.3.1.70; 1.3.1.70-RXN)
   enzyme: C-14 sterol reductase, encoded by Sb04g017400.1 (SB04G017400.1), Sb02g011460.1 (SB02G011460.1)
